Organism: Punica granatum
Source: MapMan bin assignment (PLAZA 5.0)

Genes assigned to this bin (1):
- PGR031G1019

MapMan bin: Protein biosynthesis > mRNA quality control > Exon Junction complex (EJC) > peripheral components > component RNPS1
Identifier: 17.3.1.2.1
Parent bin: Protein biosynthesis > mRNA quality control > Exon Junction complex (EJC) > peripheral components
